Short day regulated expression of florigens

Organism: Oryza punctata
Source: Plant Reactome R-OPU-8934108; GO: inflorescence development (GO:0010229)

Inferred computationally, by protein orthology, from the curated rice pathway; names of forms and residue numbers follow that pathway's proteins.

Parent pathway: Inflorescence development

Steps, following the curated links (steps without a link are placed after those that make their inputs):

Reaction 1: Formation of LC2:VIL2 complex
Inputs: OPUNC02G03280 + OPUNC12G13080
Outputs: LC2:VIL2
Location: nucleoplasm
Where:
  LC2:VIL2 = complex of OPUNC02G03280, OPUNC12G13080

Reaction 2: Expression of LF
Outputs: OPUNC05G21740
Location: nucleoplasm
Inhibited by: LC2:VIL2

Reaction 3: Expression of Hd1 under short day photoperiod
Outputs: OPUNC06G10200
Location: nucleoplasm
Inhibited by: OPUNC05G21740
Leads to: step 4

Reaction 4: Expression of Ghd8 under short day photoperiod
Outputs: OPUNC08G04390
Location: nucleoplasm
Activated by: OPUNC06G10200

Reaction 5: Expression of COL13
Outputs: OPUNC07G24010
Location: nucleoplasm
Activated by: OPUNC03G14340

Reaction 6: Expression of COL4
Outputs: OPUNC02G21570
Location: nucleoplasm

Reaction 7: Expression of Ehd1 under short day photoperiod
Outputs: OPUNC10G10710
Location: nucleoplasm
Activated by: OPUNC08G04390 | OPUNC10G08850 | OPUNC03G00880
Inhibited by: OPUNC07G24010 | OPUNC02G21570 | OPUNC03G28800

Reaction 8: Phosphorylation of Ehd1
Inputs: OPUNC10G10710 + ATP
Outputs: phospho-OPUNC10G10710 + ADP
Location: nucleoplasm
Where:
  phospho-OPUNC10G10710: with phosphorylated residue

Reaction 9: Homodimerization of phosphorylated Ehd1
Inputs: 2 phospho-OPUNC10G10710
Outputs: Ehd1 homodimer
Location: nucleoplasm
Where:
  Ehd1 homodimer = complex of 2 phospho-OPUNC10G10710

Reaction 10: Expression of RFT1 under short day photoperiod
Outputs: OPUNC06G03590
Location: nucleoplasm
Activated by: Ehd1 homodimer

Reaction 11: Homodimerization of HAF1
Inputs: 2 OPUNC04G24900
Outputs: HAF1 homodimer
Location: nucleoplasm
Where:
  HAF1 homodimer = complex of 2 OPUNC04G24900

Reaction 12: Binding of HAF1 to Hd1
Inputs: HAF1 homodimer + OPUNC06G10200
Outputs: Hd1:HAF1
Location: nucleoplasm
Catalysed by: HAF1 homodimer, ubiquitin protein ligase activity
Where:
  Hd1:HAF1 = complex of HAF1 homodimer, OPUNC06G10200

Reaction 13: Ubiquitin mediated degradation of Hd1
Inputs: Hd1:HAF1
Outputs: OPUNC06G10200 {ubiquitinylated lysine}
Location: nucleoplasm

Reaction 14: Expression of Hd3a under short day photoperiod
Outputs: OPUNC06G03600
Location: nucleoplasm
Activated by: Hd1:HAL3
Inhibited by: OPUNC09G01480 | Ehd1:RR1 heterodimer
Where:
  Hd1:HAL3 = complex of OPUNC06G06050, OPUNC06G10200
  Ehd1:RR1 heterodimer = complex of phospho-OPUNC10G10710, Ghost homologue of Phosphorylated RR1 at Asp-63

Reaction 15: Expression of MADS50 (ABA-independent)
Outputs: OPUNC03G01630
Location: nucleoplasm

Participating genes (18): OPUNC02G03280, OPUNC02G21570, OPUNC03G00880, OPUNC03G01630, OPUNC03G14340, OPUNC03G28800, OPUNC04G24900, OPUNC05G21740, OPUNC06G03590, OPUNC06G03600, OPUNC06G06050, OPUNC06G10200, OPUNC07G24010, OPUNC08G04390, OPUNC09G01480, OPUNC10G08850, OPUNC10G10710, OPUNC12G13080